MapMan bin: Chromatin organisation > DNA methylation > RNA-directed DNA methylation (RdDM) pathway > stabilization factor (SGS3)
Species: Panicum hallii
Database: MapMan bin assignment (PLAZA 5.0)
Identifier: 12.5.1.3
Parent bin: Chromatin organisation > DNA methylation > RNA-directed DNA methylation (RdDM) pathway

Genes assigned to this bin (1):
- Pahal.3G055300
